# Pinene, camphor and geraniol degradation - Haloarcula marismortui ATCC 33800
KEGG pathway hsin00907
Organism: Haloarcula marismortui ATCC 33800 (Prokaryotes > Archaea > Methanobacteriota > Haloarcula)
Genes are placed on KEGG's reference pathway by orthology. The organism may not use every step.
Class: Metabolism > Metabolism of terpenoids and polyketides

## Reactions
* 7-Methyl-3-oxo-6-octenoyl-CoA => 5-Methylhex-4-enoyl-CoA. 7-Methyl-3-oxo-6-octenoyl-CoA + CoA <=> 5-Methylhex-4-enoyl-CoA + Acetyl-CoA (R08091, EC 2.3.1.16). Catalysed by acetyl-CoA acyltransferase: KDQ40_12780, KDQ40_16890.
* 5-Methyl-3-oxo-4-hexenoyl-CoA => 3-Methylcrotonyl-CoA. 5-Methyl-3-oxo-4-hexenoyl-CoA + CoA <=> 3-Methylcrotonyl-CoA + Acetyl-CoA (R08095, EC 2.3.1.16). Catalysed by acetyl-CoA acyltransferase: KDQ40_12780, KDQ40_16890.
